Biosynthesis of various plant secondary metabolites - Carica papaya (papaya)
KEGG pathway cpap00999
Organism: Carica papaya (papaya) (Eukaryotes > Plants > Eudicots > Papaya family)
Genes are placed on KEGG's reference pathway by orthology. The organism may not use every step.
Class: Metabolism > Biosynthesis of other secondary metabolites

## Mugineic acid biosynthesis, methionine => 3-epihydroxymugineic acid (module M00953, partly present)
(1) L-Methionine => S-Adenosyl-L-methionine. Orthophosphate + Diphosphate + S-Adenosyl-L-methionine <=> ATP + L-Methionine + H2O (R00177, EC 2.5.1.6). Catalysed by S-adenosylmethionine synthetase: MTO3 (110808295), MAT3 (110810745), SAM-2 (110813193), 110815517.
(2) S-Adenosyl-L-methionine => Nicotianamine. 3 S-Adenosyl-L-methionine <=> 3 5'-Methylthioadenosine + Nicotianamine (R00075, EC 2.5.1.43). Catalysed by nicotianamine synthase: NAS4 (110815380), 110821244, 110826411.
(3) Nicotianamine => 3''-Deamino-3''-oxonicotianamine. Reaction R07277. No gene is listed for this step.
(4) 3''-Deamino-3''-oxonicotianamine => 2'-Deoxymugineic acid. 2'-Deoxymugineic acid + NAD+ <=> 3''-Deamino-3''-oxonicotianamine + NADH + H+ (R07141, EC 1.1.1.285). Catalysed by 3''-deamino-3''-oxonicotianamine reductase: 110823756, 110823829, 110823830, 110825530. Alternatively: 2'-Deoxymugineic acid + NADP+ <=> 3''-Deamino-3''-oxonicotianamine + NADPH + H+ (R07142, EC 1.1.1.285). Catalysed by 3''-deamino-3''-oxonicotianamine reductase: 110823756, 110823829, 110823830, 110825530.
(5) 2'-Deoxymugineic acid => Mugineic acid. Reaction R07185. No gene is listed for this step.
(6) Mugineic acid => 3-Epihydroxymugineic acid. Reaction R07186. No gene is listed for this step.
(7) From the product of step 4: 2'-Deoxymugineic acid => 3-Epihydroxy-2'-deoxymugineic acid. Reaction R07187. No gene is listed for this step.
(8) 3-Epihydroxy-2'-deoxymugineic acid => 3-Epihydroxymugineic acid. Reaction R12826. No gene is listed for this step.

## Further reactions
- beta-Amyrin => Oleanolic acid. beta-Amyrin + 3 Oxygen + 3 [Reduced NADPH---hemoprotein reductase] <=> Oleanolic acid + 3 [Oxidized NADPH---hemoprotein reductase] + 4 H2O (R10924, EC 1.14.14.126). Catalysed by beta-amyrin 28-monooxygenase: 110811366.
- (+)-Pinoresinol => Lariciresinol. Lariciresinol + NADP+ <=> (+)-Pinoresinol + NADPH + H+ (R10225, EC 1.23.1.1). Catalysed by pinoresinol/lariciresinol reductase: 110826366.
- Lariciresinol => Secoisolariciresinol. Secoisolariciresinol + NADP+ <=> Lariciresinol + NADPH + H+ (R10226, EC 1.23.1.2). Catalysed by pinoresinol/lariciresinol reductase: 110826366.
- (-)-Pinoresinol => (-)-Lariciresinol. (-)-Lariciresinol + NADP+ <=> (-)-Pinoresinol + NADPH + H+ (R10227, EC 1.23.1.3). Catalysed by pinoresinol/lariciresinol reductase: 110826366.
- (-)-Lariciresinol => (+)-Secoisolariciresinol. (+)-Secoisolariciresinol + NADP+ <=> (-)-Lariciresinol + NADPH + H+ (R10228, EC 1.23.1.4). Catalysed by pinoresinol/lariciresinol reductase: 110826366.
- cis-beta-D-Glucosyl-2-hydroxycinnamate => cis-2-Hydroxycinnamate. cis-beta-D-Glucosyl-2-hydroxycinnamate + H2O <=> cis-2-Hydroxycinnamate + D-Glucose (R04998, EC 3.2.1.21). Catalysed by beta-glucosidase: BGLU41 (110812332), BGLU11 (110821239), BGLU40 (110824239); beta-glucosidase: 110810026, 110810679, 110810687, 110810722, 110814954, 110814955; beta-glucosidase: BGLU47 (110806748), 110809755, 110809763, 110823124.
- Feruloyl-CoA => 6-Hydroxyferuloyl-CoA. Feruloyl-CoA + 2-Oxoglutarate + Oxygen <=> 6-Hydroxyferuloyl-CoA + Succinate + CO2 (R11549, EC 1.14.11.61). Catalysed by feruloyl-CoA 6-hydroxylase: 110809597.
- Scopoletin => Scopolin. UDP-glucose + Scopoletin <=> UDP + Scopolin (R03594, EC 2.4.1.128). Catalysed by scopoletin glucosyltransferase: 110806682.
- Scopoletin => Fraxetin. Scopoletin + 2-Oxoglutarate + Oxygen <=> Fraxetin + Succinate + CO2 (R12222, EC 1.14.11.60). Catalysed by scopoletin 8-hydroxylase: 110809857.
- Fraxetin => Sideretin. Fraxetin + [Reduced NADPH---hemoprotein reductase] + Oxygen <=> Sideretin + [Oxidized NADPH---hemoprotein reductase] + H2O (R12223, EC 1.14.14.164). Catalysed by fraxetin 5-hydroxylase: 110813494.
- 3-Dehydroshikimate => 3,5-Dehydroshikimate. 3-Dehydroshikimate + NADP+ <=> 3,5-Dehydroshikimate + NADPH + H+ (R12885, EC 1.1.1.25). Catalysed by 3-dehydroquinate dehydratase / shikimate dehydrogenase: MEE32 (110819906).

## Compounds on the reference map, across all species
S-Adenosyl-L-methionine; Acetyl-CoA; Oxaloacetate; L-Aspartate; L-Methionine; Phosphoenolpyruvate; L-Tryptophan; L-Phenylalanine; L-Tyrosine; Malonyl-CoA; Anthranilate; Agmatine; p-Coumaroyl-CoA; Chorismate; Prephenate; Caffeoyl-CoA; Geranylgeranyl diphosphate; Feruloyl-CoA; trans-Cinnamate; trans,trans-Farnesyl diphosphate; Indole; Shikimate; Coniferyl alcohol; Squalene; Bergaptol; Xanthotoxol; (S)-2,3-Epoxysqualene; 1-O-Galloyl-beta-D-glucose; 3-(2-Hydroxyphenyl)propanoate; Gallate; Scopolin; Bergapten; Scopoletin; trans-2-Hydroxycinnamate; Xanthotoxin; Isopimpinellin; Dihydrocoumarin; 3-Dehydroshikimate; 5-Hydroxyxanthotoxin; Indoleglycerol phosphate; p-Coumaroylagmatine; Pentagalloylglucose; DIMBOA-glucoside; trans-beta-D-Glucosyl-2-hydroxycinnamate; Nicotianamine; (+)-Pinoresinol; cis-2-Hydroxycinnamate; cis-beta-D-Glucosyl-2-hydroxycinnamate; Coumarin; Zeaxanthin; Dronabinol; Cannabidiol; Gramine; Hordatine A; Hordatine B; Crocetin; Crocin; beta-Amyrin; Echinocystic acid; Ginsenoside Rg1; Quillaic acid; Angelicin; Esculetin; Fraxetin; Marmesin; Psoralen; Scoparone; Umbelliferone; Deoxypodophyllotoxin; Dihydroanhydropodorhizol; Lariciresinol; Matairesinol; Cannabidiolic acid; Podophyllotoxin; 3-Hydroxyindolin-2-one; Indolin-2-one; 2'-Deoxymugineic acid; 3''-Deamino-3''-oxonicotianamine; Mugineic acid; 3-Epihydroxymugineic acid; 3-Epihydroxy-2'-deoxymugineic acid; HBOA; DIBOA; DIBOA-glucoside; Picrocrocin; Safranal; Oleanolic acid; trans-Crocetin (beta-D-glucosyl) (beta-D-gentibiosyl) ester; TRIBOA-glucoside; Isoscopoletin; Osthenol; Demethylsuberosin; Secoisolariciresinol; Feruloylagmatine; (+)-Columbianetin; Crocetin dialdehyde; (3S)-3-Hydroxycyclocitral; Dammarenediol-II; beta-D-Glucosyl crocetin; Bis(beta-D-glucosyl) crocetin; beta-D-Gentiobiosyl crocetin; Cannabigerolate; 3,5,7-Trioxododecanoyl-CoA; 2,4-Dihydroxy-6-pentylbenzoate; (-)-Lariciresinol; (-)-Pinoresinol; (+)-Secoisolariciresinol; Ginsenoside Rb1; Protopanaxadiol; Protopanaxatriol; Ginsenoside Rd; Ginsenoside Rg3; Ginsenoside F2; Ginsenoside F1; beta-Citraurin; Bursehernin; (-)-5'-Demethylyatein; Pluviatolide; 6-Hydroxyferuloyl-CoA; 3-(Aminomethyl)indole; (1H-Indol-3-yl)-N-methylmethanamine; Delta9-Tetrahydrocannabinolate; Sideretin; 2,4-Dihydroxycinnamoyl-CoA; Ginsenoside C-K; (20S)-Ginsenoside Rh2; Ginsenoside Rh1; Bergamottin; Epoxybergamottin; 6',7'-Dihydroxybergamottin; 3,5-Dehydroshikimate; 5,8-Dihydroxypsoralen; 8-Hydroxybergapten; 6,7,8-Trihydroxycoumarin; Quillaic acid 3-O-beta-D-glucuronide; Quillaic acid 3-O-beta-D-galactosyl-1,2-beta-D-glucuronide; Quillaic acid 3-O-beta-D-xylosyl-1,3-(beta-D-galactosyl-1,2)-beta-D-glucuronide; Quillaic acid 3-O-alpha-L-rhamnosyl-1,3-(beta-D-galactosyl-1,2)-beta-D-glucuronide; Quillaic acid 3-O-beta-D-xylosyl-1,3-(beta-D-galactosyl-1,2)-beta-D-glucuronide-28-O-beta-D-fucoside; Quillaic acid 3-O-alpha-L-rhamnosyl-1,3-(beta-D-galactosyl-1,2)-beta-D-glucuronide-28-O-beta-D-fucoside; Quillaic acid 3-O-beta-D-xylosyl-1,3-(beta-D-galactosyl-1,2)-beta-D-glucuronide-28-O-alpha-L-rhamnosyl-1,2-beta-D-fucoside; Quillaic acid 3-O-alpha-L-rhamnosyl-1,3-(beta-D-galactosyl-1,2)-beta-D-glucuronide-28-O-alpha-L-rhamnosyl-1,2-beta-D-fucoside; Quillaic acid 3-O-beta-D-xylosyl-1,3-(beta-D-galactosyl-1,2)-beta-D-glucuronide-28-O-beta-D-xylosyl-1,4-alpha-L-rhamnosyl-1,2-beta-D-fucoside; Quillaic acid 3-O-alpha-L-rhamnosyl-1,3-(beta-D-galactosyl-1,2)-beta-D-glucuronide-28-O-beta-D-xylosyl-1,4-alpha-L-rhamnosyl-1,2-beta-D-fucoside; Quillaic acid 3-O-beta-D-xylosyl-1,3-(beta-D-galactosyl-1,2)-beta-D-glucuronide-28-O-beta-D-xylosyl-1,3-beta-D-xylosyl-1,4-alpha-L-rhamnosyl-1,2-beta-D-fucoside; Quillaic acid 3-O-alpha-L-rhamnosyl-1,3-(beta-D-galactosyl-1,2)-beta-D-glucuronide-28-O-beta-D-xylosyl-1,3-beta-D-xylosyl-1,4-alpha-L-rhamnosyl-1,2-beta-D-fucoside; Quillaic acid 3-O-beta-D-xylosyl-1,3-(beta-D-galactosyl-1,2)-beta-D-glucuronide-28-O-beta-D-apiosyl-1,3-beta-D-xylosyl-1,4-alpha-L-rhamnosyl-1,2-beta-D-fucoside; Quillaic acid 3-O-alpha-L-rhamnosyl-1,3-(beta-D-galactosyl-1,2)-beta-D-glucuronide-28-O-beta-D-apiosyl-1,3-beta-D-xylosyl-1,4-alpha-L-rhamnosyl-1,2-beta-D-fucoside; Quillaic acid 3-O-beta-D-xylosyl-1,3-(beta-D-galactosyl-1,2)-beta-D-glucuronide 28-O-beta-D-apiosyl-1,3-beta-D-xylosyl-1,4-(beta-D-glucosyl-1,3)-alpha-L-rhamnosyl-1,2-(alpha-L-rhamnosyl-1,3)-4-O-acetyl-beta-D-fucoside

## Related pathways
- Glycolysis / Gluconeogenesis; Citrate cycle (TCA cycle); Cysteine and methionine metabolism; Phenylalanine, tyrosine and tryptophan biosynthesis; Terpenoid backbone biosynthesis; Phenylpropanoid biosynthesis
